Coenzyme metabolism > chlorophyll metabolism > chlorophyll biosynthesis > chlorophyllide a oxygenase (CAO)
Miscanthus sinensis, MapMan bin assignment (PLAZA 5.0)

Identifier: 7.13.1.6
Parent bin: Coenzyme metabolism > chlorophyll metabolism > chlorophyll biosynthesis

Genes assigned to this bin (2):
- Misin05G379400
- Misin06G392100
